Organism: Pandoraea eparura. Proteins placed by automatic annotation (unreviewed entries).

Member: cysteine desulfurase (EC 2.8.1.7). Genes: iscS (PEP31012_02219, A0A5E4USX2), iscS (PEP31012_02384, A0A5E4V1Q0)
  (sulfur carrier)-H + L-cysteine = (sulfur carrier)-SH + L-alanine [RHEA:43892]

Pathway: iron-sulfur cluster biosynthesis (cofactor biosynthesis) in Pandoraea eparura.
